Urea degradation in Paenirhizobium daejeonense

Class: Nitrogen metabolism. Proteins placed by automatic annotation (unreviewed entries).

Sub-pathway: CO(2) and NH(3) from urea (urease route)
Step 1 of 1: urease (EC 3.5.1.5). Genes: ureB (G6N76_01860, A0A6M1RLI6), ureA (G6N76_01850, A0A6M1RMA3), ureC (G6N76_01875, A0A6M1RZJ2)
  urea + 2 H2O + H(+) = hydrogencarbonate + 2 NH4(+) [RHEA:20557]
